Organism: Junco hyemalis. Proteins placed by automatic annotation (unreviewed entries).

Member: molybdopterin molybdotransferase (EC 2.10.1.1); molybdopterin adenylyltransferase (EC 2.7.7.75). Genes: ENSJHYG00000003981.1 (A0A8C5IIN2)
  adenylyl-molybdopterin + molybdate = Mo-molybdopterin + AMP + H(+) [RHEA:35047]
  molybdopterin + ATP + H(+) = adenylyl-molybdopterin + diphosphate [RHEA:31331]
Member: molybdopterin-synthase adenylyltransferase (EC 2.7.7.80); molybdopterin synthase sulfurtransferase (EC 2.8.1.11). Genes: MOCS3 (A0A8C5NMC1)
  [molybdopterin-synthase sulfur-carrier protein]-C-terminal Gly-Gly + ATP + H(+) = [molybdopterin-synthase sulfur-carrier protein]-C-terminal Gly-Gly-AMP + diphosphate [RHEA:43616]
  [molybdopterin-synthase sulfur-carrier protein]-C-terminal Gly-Gly-AMP + S-sulfanyl-L-cysteinyl-[cysteine desulfurase] + AH2 = [molybdopterin-synthase sulfur-carrier protein]-C-terminal-Gly-aminoethanethioate + L-cysteinyl-[cysteine desulfurase] + A + AMP + 2 H(+) [RHEA:48612]
Member: cyclic pyranopterin monophosphate synthase (EC 4.6.1.17); GTP 3',8-cyclase (EC 4.1.99.22). Genes: ENSJHYG00000011627.1 (A0A8C5J7I0)
  (8S)-3',8-cyclo-7,8-dihydroguanosine 5'-triphosphate = cyclic pyranopterin phosphate + diphosphate [RHEA:49580]
  GTP + AH2 + S-adenosyl-L-methionine = (8S)-3',8-cyclo-7,8-dihydroguanosine 5'-triphosphate + 5'-deoxyadenosine + L-methionine + A + H(+) [RHEA:49576]

Pathway: molybdopterin biosynthesis (cofactor biosynthesis) in Junco hyemalis.
